One subsystem of EMBL GEMs Nocardia veterana NBRC 100344, a genome-scale metabolic model of Nocardia veterana NBRC 100344: 8 reactions and 7 genes.
The model file names no subsystems; reactions are grouped by the subsystem or pathway that their identifiers have in BiGG, VMH, KEGG or MetaCyc, so a group may be only a fragment of its pathway.

- D-Glucose 6-phosphate + NADP+ <=> 6-phospho-D-glucono-1,5-lactone + H+ + NADPH in the cytosol. Glucose 6-phosphate dehydrogenase (EC 1.1.1.49), encoded by WP_040719934.1.
- 6-phospho-D-glucono-1,5-lactone + H2O => 6-Phospho-D-gluconate + H+ in the cytosol. 6-phosphogluconolactonase (EC 3.1.1.31), encoded by WP_040719938.1.
- 6-Phospho-D-gluconate + NADP+ => CO2 + NADPH + D-Ribulose 5-phosphate in the cytosol. Phosphogluconate dehydrogenase (EC 1.1.1.44), encoded by WP_040722807.1.
- D-Ribulose 5-phosphate <=> D-Xylulose 5-phosphate in the cytosol. Ribulose 5-phosphate 3-epimerase (EC 5.1.3.1), encoded by WP_040719986.1.
- Alpha-D-Ribose 5-phosphate + D-Xylulose 5-phosphate <=> Glyceraldehyde 3-phosphate + Sedoheptulose 7-phosphate in the cytosol. Transketolase (EC 2.2.1.1), encoded by WP_040719930.1.
- Glyceraldehyde 3-phosphate + Sedoheptulose 7-phosphate <=> D-Erythrose 4-phosphate + D-Fructose 6-phosphate in the cytosol. Transaldolase (EC 2.2.1.2), encoded by WP_040719932.1.
- D-Erythrose 4-phosphate + D-Xylulose 5-phosphate <=> D-Fructose 6-phosphate + Glyceraldehyde 3-phosphate in the cytosol. Transketolase (EC 2.2.1.1), encoded by WP_040719930.1.
- Alpha-D-Ribose 5-phosphate <=> D-Ribulose 5-phosphate in the cytosol. Ribose-5-phosphate isomerase (EC 5.3.1.6), encoded by WP_040717984.1.

Genes: WP_040719934.1, WP_040722807.1, WP_040719938.1, WP_040719986.1, WP_040717984.1, WP_040719932.1, WP_040719930.1

Subsystem: Pentose phosphate pathway